Human papillomavirus infection - Vulpes lagopus (Arctic fox)
KEGG pathway vlg05165
Organism: Vulpes lagopus (Arctic fox) (Eukaryotes > Animals > Mammals > Carnivora)
Derived from the reference map by orthology, which does not show that the pathway is active here.
Class: Human Diseases > Infectious disease: viral

Human papillomavirus (HPV) is a non-enveloped, double-stranded DNA virus. HPV infect mucoal and cutaneous epithelium resulting in several types of pathologies, most notably, cervical cancer. All types of HPV share a common genomic structure and encode eight proteins: E1, E2, E4, E5, E6, and E7 (early) and L1 and L2 (late). It has been demonstrated that E1 and E2 are involved in viral transcription and replication. The functions of the E4 protein is not yet fully understood. E5, E6, and E7 act as oncoproteins. E5 inhibits the V-ATPase, prolonging EGFR signaling and thereby promoting cell proliferation. The expression of E6 and E7 not only inhibits the tumor suppressors p53 and Rb, but also alters additional signalling pathways. Among these pathways, PI3K/Akt signalling cascade plays a very important role in HPV-induced carcinogenesis. The L1 and L2 proteins form icosahedral capsids for progeny virion generation.

## Interactions and regulation (reference wiring, genes placed by orthology)
- WNT1 group (WNT1, WNT2, WNT2B, WNT3, WNT3A, WNT4, WNT5B, WNT5A, WNT6, WNT7B, WNT7A, WNT8B, WNT8A, WNT9B, WNT9A, WNT10A, WNT10B, WNT11, WNT16) activates FZD7 group (FZD7, FZD1, FZD2, FZD3, FZD4, FZD5, FZD8, FZD6, FZD10, FZD9).
- FZD7 group activates DVL3/DVL2/DVL1.
- DVL3/DVL2/DVL1 inhibits GSK3B.
- The complex of GSK3B + AXIN1/AXIN2 + APC/APC2 inhibits CTNNB1.
- The complex of PARD6G/PARD6B/PARD6A + PRKCI/PRKCZ + CDC42/121484133 [CDC42]/121496975 [CDC42] + PARD3 binds the complex of MAGI1 + PTEN.
- UBE3A inhibits the complex of CRB3/121484780 [CRB3] + PATJ + PALS1, the complex of MAGI1 + PTEN and the complex of SCRIB + DLG1/DLG2/DLG3 + LLGL2/LLGL1.
- TLR3 activates TICAM1.
- TICAM1 activates TRAF3.
- TRAF3 activates the complex of IKBKE + TBK1.
- The complex of IKBKE + TBK1 activates IRF3.
- IRF3 induces expression of IFNB1.
- UBE3A activates CTNNB1.
- CTNNB1 binds TERT.
- TERT binds TCF7/TCF7L1/TCF7L2.
- CREBBP/EP300 activates TP53.
- TADA3/121473173 [TADA3] activates TP53.
- VWF group (VWF, THBS1, THBS4, THBS2, THBS3, COMP, FN1, COL1A1, COL1A2, COL2A1, COL4A5, COL4A6, COL4A2, COL4A1, COL4A4, COL4A3, COL6A5, COL6A6, COL6A2, COL6A1, COL6A3, COL9A2, COL9A3, COL9A1, LAMA2, LAMA1, LAMA5, LAMA3, LAMA4, LAMB1, LAMB2, LAMB3, LAMB4, LAMC1, LAMC2, LAMC3, CHAD, RELN, SPP1, VTN, TNR, TNXB, TNN, TNC, IBSP, 121478899 [COL6A]) activates the complex of ITGA1 group (ITGA1, ITGA2, ITGA2B, ITGA3, ITGA4, ITGA5, ITGA6, ITGA7, ITGA8, ITGA9, ITGA10, ITGA11, ITGAV) + ITGB1 group (ITGB1, ITGB3, ITGB4, ITGB5, ITGB6, ITGB7, ITGB8) + PTK2.
- TNF activates TNFRSF1A.
- FASLG activates 121475736 [TNFRSF6].
- 121475736 [TNFRSF6] activates FADD.
- FADD activates CASP8.
- CASP8 activates CASP3.
- TRADD activates FADD.
- PTK2 activates PXN.
- PTEN inhibits Phosphatidylinositol-3,4,5-trisphosphate.
- Phosphatidylinositol-3,4,5-trisphosphate activates AKT3 group (AKT3, AKT2, AKT1, 121482375 [AKT]).
- AKT3 group inhibits the complex of TSC1 + TSC2 and FOXO1.
- AKT3 group inhibits BAD and GSK3B by phosphorylation.
- AKT3 group activates IKBKG/CHUK/IKBKB and MDM2 by phosphorylation.
- AKT3 group indirectly activates VEGFA.
- The complex of TSC1 + TSC2 inhibits RHEB.
- RHEB activates MTOR.
- MTOR activates RPS6KB2/RPS6KB1 by phosphorylation.
- MTOR inhibits EIF4EBP1 by phosphorylation.
- IKBKG/CHUK/IKBKB indirectly activates NFKB1/RELA.
- GSK3B inhibits CCND1 by phosphorylation.
- FOXO1 induces expression of CDKN1B and CDKN1A.
- CDKN1A inhibits the complex of CDK2 + CCNE1/CCNE2.
- The complex of CDK2 + CCNE1/CCNE2 activates RB1/RBL1/RBL2.
- RB1/RBL1/RBL2 dissociates from E2F1.
- E2F1 induces expression of CCNA1/CCNA2 and CCNE1/CCNE2.
- CDKN1B inhibits the complex of CDK4/CDK6 + CCND1/CCND2/CCND3 and the complex of CDK2 + CCNE1/CCNE2.
- The complex of CDK4/CDK6 + CCND1/CCND2/CCND3 activates RB1/RBL1/RBL2.
- MDM2 inhibits TP53.
- UBE3A inhibits the complex of TSC1 + TSC2 by phosphorylation.
- PPP2CB group (PPP2CB, PPP2CA, PPP2R1A, PPP2R1B, PPP2R2C, PPP2R2D, PPP2R2A, PPP2R2B, PPP2R3B, PPP2R3A, PPP2R3C, PPP2R5B, PPP2R5A, PPP2R5E, PPP2R5D, PPP2R5C) inhibits AKT3 group.
- UBE3A inhibits TP53.
- TP53 induces expression of CDKN1B and CDKN1A.
- PSMC1 group (PSMC1, 121488865 [PSMC1], 121496205 [PSMC1], 121497986 [PSMC1]) activates RB1/RBL1/RBL2.
- PDGFRB activates PIK3CA group (PIK3CA, PIK3CB, PIK3CD, PIK3R1, PIK3R2, 121481416 [PIK3R1_2_3]) and GRB2.
- PIK3CA group activates Phosphatidylinositol-3,4,5-trisphosphate.
- GRB2 activates SOS1/SOS2.
- SOS1/SOS2 activates HRAS/KRAS/NRAS.
- HRAS/KRAS/NRAS activates RAF1.
- RAF1 activates MAP2K1/MAP2K2 by phosphorylation.
- MAP2K1/MAP2K2 activates MAPK1/MAPK3 by phosphorylation.
- EGF activates EGFR.
- EGFR activates GRB2.
- EGFR induces expression of PTGS2.
- EGFR indirectly activates PIK3CA group.
- PTGS2 activates Prostaglandin E2.
- ATP6V1A group (ATP6V1A, ATP6V1B2, ATP6V1B1, ATP6V1C2, ATP6V1C1, ATP6V1D, ATP6V1E1, ATP6V1E2, ATP6V1F, ATP6V1G2, ATP6V1G3, ATP6V1G1, ATP6V1H, ATP6V0A4, ATP6V0A2, ATP6V0A1, TCIRG1, ATP6V0D2, ATP6V0D1, ATP6V0E2, ATP6V0E1, ATP6V0C, ATP6V0B, ATP6AP1, 121500085 [ATPeV1E], 121494167 [ATPeV1G], 121481652 [ATPeV0E], 121479374 [ATPeV0E], 121492519 [ATPeV0E]) inhibits EGFR.
- UBE3A inhibits NFX1.
- NFX1 represses expression of TERT.
- The complex of HDAC1/HDAC2/121474770 [HDAC1_2] + CHD4 inhibits IRF1.
- IRF1 induces expression of IFNB1.
- Prostaglandin E2 activates PTGER4.
- PTGER4 activates 121477898 [GNAS]/121477899 [GNAS].
- 121477898 [GNAS]/121477899 [GNAS] indirectly activates 3',5'-Cyclic AMP.
- 3',5'-Cyclic AMP activates PRKACB/PRKACA.
- PRKACB/PRKACA activates CREB1 group (CREB1, CREB3L2, CREB3L4, CREB3L1, CREB3, CREB3L3, CREB5).
- PRKACB/PRKACA inhibits BAX by phosphorylation.
- CREB1 group induces expression of PTGER4.
- IFNB1 group (IFNB1, 121496252 [IFNA], 121496295 [IFNA], 121494194 [IFNA], 121494460 [IFNA], 121495211 [IFNA], 121495363 [IFNA], 121495364 [IFNA], 121495366 [IFNA]) activates the complex of IFNAR1 + IFNAR2.
- The complex of IFNAR1 + IFNAR2 activates STAT2.
- The complex of IFNAR1 + IFNAR2 binds JAK1 and TYK2.
- STAT2 binds STAT1.
- STAT1 binds STAT2.
- IRF9 binds the complex of STAT1 + STAT2.
- The complex of STAT1 + STAT2 induces expression of EIF2AK2, OASL/121475835 [OASL], MX2/MX1 and ISG15.
- JAG1 activates NOTCH1 group (NOTCH1, NOTCH2, NOTCH3, NOTCH4).
- LFNG/RFNG/MFNG inhibits NOTCH1 group.
- The complex of NFX1 + PSEN1 indirectly induces expression of NOTCH1 group.
- The complex of NOTCH1 group + RBPJ/RBPJL + MAML2/MAML3/MAML1 induces expression of HES1 group (HES1, HES6, HES2, HES7, HES3, HES4, HES5) and HEYL/HEY2/HEY1.

## Genes
- WNT1 (121480178): proto-oncogene Wnt-1 isoform X1 [K03209]
- WNT2 (121474438): protein Wnt-2 isoform X1 [K00182]
- WNT2B (121490731): protein Wnt-2b isoform X1 [K00182]
- WNT3 (121474007): proto-oncogene Wnt-3 [K00312]
- WNT3A (121474467): protein Wnt-3a [K00312]
- WNT4 (121498205): protein Wnt-4 isoform X1 [K00408]
- WNT5B (121479913): protein Wnt-5b isoform X1 [K00444]
- WNT5A (121495641): protein Wnt-5a isoform X1 [K00444]
- WNT6 (121480717): protein Wnt-6 [K00445]
- WNT7B (121490476): protein Wnt-7b isoform X1 [K00572]
- WNT7A (121495152): protein Wnt-7a [K00572]
- WNT8B (121476849): protein Wnt-8b [K00714]
- WNT8A (121495235): protein Wnt-8a [K00714]
- WNT9B (121474006): protein Wnt-9b [K01064]
- WNT9A (121475053): protein Wnt-9a isoform X1 [K01064]
- WNT10A (121480841): protein Wnt-10a [K01357]
- WNT10B (121480042): protein Wnt-10b [K01357]
- WNT11 (121475935): protein Wnt-11 [K01384]
- WNT16 (121474824): protein Wnt-16 [K01558]
- FZD7 (121480659): frizzled-7 isoform X1 [K02432]
- FZD1 (121474752): frizzled-1 [K02432]
- FZD2 (121472594): frizzled-2 [K02235]
- FZD3 (121498183): frizzled-3 isoform X1 [K02329]
- FZD4 (121476036): frizzled-4 isoform X1 [K02354]
- FZD5 (121480532): frizzled-5 [K02375]
- FZD8 (121498057): frizzled-8 [K02375]
- FZD6 (121498902): frizzled-6 isoform X1 [K02376]
- FZD10 (121475662): frizzled-10 [K02842]
- FZD9 (121486703): frizzled-9 [K02842]
- DVL3 (121477470): segment polarity protein dishevelled homolog DVL-3 isoform X1 [K02353]
- DVL2 (121499761): segment polarity protein dishevelled homolog DVL-2 isoform X1 [K02353]
- DVL1 (121499953): segment polarity protein dishevelled homolog DVL-1 isoform X1 [K02353]
- GSK3B (121489623): glycogen synthase kinase-3 beta isoform X1 [K03083; EC 2.7.11.26]
- AXIN1 (121486746): axin-1 isoform X1 [K02157]
- AXIN2 (121473774): axin-2 isoform X1 [K04385]
- APC (121489860): adenomatous polyposis coli protein isoform X1 [K02085]
- APC2 (121495587): adenomatous polyposis coli protein 2 isoform X1 [K02085]
- CTNNB1 (121478755): catenin beta-1 [K02105]
- CSNK1A1 (121486399): casein kinase I isoform X1 [K08957; EC 2.7.11.1]
- TERT (121477440): telomerase reverse transcriptase isoform X1 [K11126; EC 2.7.7.49]
- TCF7 (121495797): transcription factor 7 isoform X1 [K02620]
- TCF7L1 (121490511): transcription factor 7-like 1 isoform X1 [K04490]
- TCF7L2 (121485032): transcription factor 7-like 2 isoform X1 [K04491]
- UBE3A (121489012): ubiquitin-protein ligase E3A isoform X1 [K10587; EC 2.3.2.26]
- TLR3 (121489930): toll-like receptor 3 isoform X1 [K05401]
- TICAM1 (121495956): TIR domain-containing adapter molecule 1 [K05842]
- TRAF3 (121493392): TNF receptor-associated factor 3 isoform X1 [K03174]
- IKBKE (121501599): inhibitor of nuclear factor kappa-B kinase subunit epsilon isoform X1 [K07211; EC 2.7.11.10]
- TBK1 (121491543): serine/threonine-protein kinase TBK1 isoform X1 [K05410; EC 2.7.11.10]
- IRF3 (121483963): interferon regulatory factor 3 [K05411]
- IFNB1 (121494639): interferon beta [K05415]
- CREBBP (121486664): CREB-binding protein [K04498; EC 2.3.1.48]
- EP300 (121490691): histone acetyltransferase p300 isoform X1 [K04498; EC 2.3.1.48]
- 121473173: LOW QUALITY PROTEIN: transcriptional adapter 3-like [K11315]
- TADA3 (121494461): transcriptional adapter 3 [K11315]
- TP53 (121499929): cellular tumor antigen p53 [K04451]
- MAGI1 (121494692): membrane-associated guanylate kinase, WW and PDZ domain-containing protein 1 isoform X1 [K05631]
- PTEN (121475822): phosphatidylinositol 3,4,5-trisphosphate 3-phosphatase and dual-specificity protein phosphatase PTEN isoform X1 [K01110; EC 3.1.3.16, 3.1.3.48, 3.1.3.67]
- PARD3 (121496593): partitioning defective 3 homolog isoform X1 [K04237]
- PARD6G (121481909): partitioning defective 6 homolog gamma [K06093]
- PARD6B (121478163): partitioning defective 6 homolog beta [K06093]
- PARD6A (121500588): partitioning defective 6 homolog alpha isoform X1 [K06093]
- PRKCI (121477501): protein kinase C iota type [K06069; EC 2.7.11.13]
- PRKCZ (121499817): protein kinase C zeta type [K18952; EC 2.7.11.13]
- 121484133: cell division control protein 42 homolog [K04393]
- 121496975: cell division control protein 42 homolog [K04393]
- CDC42 (121497282): cell division control protein 42 homolog isoform X1 [K04393]
- SCRIB (121498672): protein scribble homolog isoform X1 [K16175]
- DLG1 (121486853): disks large homolog 1 isoform X1 [K12076]
- DLG2 (121476318): disks large homolog 2 isoform X1 [K12075]
- DLG3 (121483376): disks large homolog 3 isoform X1 [K21098]
- LLGL2 (121473797): LLGL scribble cell polarity complex component 2 isoform X1 [K06094]
- LLGL1 (121499619): lethal(2) giant larvae protein homolog 1 isoform X1 [K06094]
- 121484780: protein crumbs homolog 3 [K06090]
- CRB3 (121494378): protein crumbs homolog 3 [K06090]
- PATJ (121499695): inaD-like protein isoform X1 [K06092]
- PALS1 (121492767): MAGUK p55 subfamily member 5 isoform X1 [K06091]
- VWF (121479856): von Willebrand factor [K03900]
- THBS1 (121479866): thrombospondin-1 [K16857]
- THBS4 (121490137): thrombospondin-4 [K04659]
- THBS2 (121485307): thrombospondin-2 isoform X1 [K04659]
- THBS3 (121498105): thrombospondin-3 isoform X1 [K04659]
- COMP (121495334): cartilage oligomeric matrix protein [K04659]
- FN1 (121480523): fibronectin isoform X1 [K05717]
- COL1A1 (121473623): collagen alpha-1(I) chain [K06236]
- COL1A2 (121474775): collagen alpha-2(I) chain [K06236]
- COL2A1 (121480020): collagen alpha-1(II) chain [K19719]
- COL4A5 (121482864): collagen alpha-5(IV) chain isoform X1 [K06237]
- COL4A6 (121483471): collagen alpha-6(IV) chain [K06237]
- COL4A2 (121477151): collagen alpha-2(IV) chain [K06237]
- COL4A1 (121477152): collagen alpha-1(IV) chain [K06237]
- COL4A4 (121497358): collagen alpha-4(IV) chain isoform X1 [K06237]
- COL4A3 (121497360): collagen alpha-3(IV) chain [K06237]
- COL6A5 (121478506): LOW QUALITY PROTEIN: collagen alpha-5(VI) chain [K06238]
- COL6A6 (121478785): collagen alpha-6(VI) chain [K06238]
- 121478899: collagen alpha-4(VI) chain-like [K06238]
- COL6A2 (121479427): collagen alpha-2(VI) chain isoform X1 [K06238]
- COL6A1 (121479461): collagen alpha-1(VI) chain [K06238]
- COL6A3 (121497053): collagen alpha-3(VI) chain [K06238]
- COL9A2 (121480927): collagen alpha-2(IX) chain [K08131]
- COL9A3 (121478210): collagen alpha-3(IX) chain isoform X1 [K08131]
- COL9A1 (121497279): collagen alpha-1(IX) chain [K08131]
- LAMA2 (121480664): laminin subunit alpha-2 isoform X1 [K05637]
- LAMA1 (121495728): laminin subunit alpha-1 [K05637]
- LAMA5 (121477984): LOW QUALITY PROTEIN: laminin subunit alpha-5 [K06240]
- LAMA3 (121498940): laminin subunit alpha-3 isoform X1 [K06240]
- LAMA4 (121496067): laminin subunit alpha-4 isoform X1 [K06241]
- LAMB1 (121501345): laminin subunit beta-1 isoform X1 [K05636]
- LAMB2 (121494844): laminin subunit beta-2 isoform X1 [K06243]
- LAMB3 (121492556): laminin subunit beta-3 [K06244]
- LAMB4 (121471443): laminin subunit beta-4 [K06245]
- LAMC1 (121491180): laminin subunit gamma-1 [K05635]
- LAMC2 (121471993): laminin subunit gamma-2 isoform X1 [K06246]
- LAMC3 (121473681): laminin subunit gamma-3 isoform X1 [K06247]
- CHAD (121473553): chondroadherin [K06248]
- RELN (121471407): LOW QUALITY PROTEIN: reelin [K06249; EC 3.4.21.-]
- SPP1 (121492441): osteopontin isoform X1 [K06250]
- VTN (121472853): vitronectin [K06251]
- TNR (121499751): tenascin-R [K06252]
- TNXB (121500730): tenascin-X isoform X1 [K06252]
- TNN (121494690): tenascin-N [K06252]
- TNC (121495323): tenascin isoform X1 [K06252]
- IBSP (121493397): bone sialoprotein 2 [K06253]
- ITGA1 (121486730): integrin alpha-1 isoform X1 [K06480]
- ITGA2 (121486855): integrin alpha-2 [K06481]
- ITGA2B (121472806): integrin alpha-IIb isoform X1 [K06476]
- ITGA3 (121473441): integrin alpha-3 [K06482]
- ITGA4 (121471988): integrin alpha-4 [K06483]
- ITGA5 (121479922): integrin alpha-5 [K06484]
- ITGA6 (121501705): integrin alpha-6 isoform X1 [K06485]
- ITGA7 (121490880): LOW QUALITY PROTEIN: integrin alpha-7 [K06583]
- ITGA8 (121497862): integrin alpha-8 [K06584]
- ITGA9 (121478620): integrin alpha-9 isoform X1 [K06585]
- ITGA10 (121491109): integrin alpha-10 isoform X1 [K06586]
- ITGA11 (121485754): integrin alpha-11 [K06587]
- ITGAV (121501614): integrin alpha-V isoform X1 [K06487]
- ITGB1 (121497152): integrin beta-1 isoform X1 [K05719]
- ITGB3 (121473834): integrin beta-3 isoform X1 [K06493]
- ITGB4 (121473356): integrin beta-4 isoform X1 [K06525]
- ITGB5 (121499625): integrin beta-5 isoform X1 [K06588]
- ITGB6 (121471938): integrin beta-6 isoform X1 [K06589]
- ITGB7 (121479976): integrin beta-7 isoform X1 [K06590]
- ITGB8 (121474509): integrin beta-8 isoform X1 [K06591]
- PTK2 (121498821): focal adhesion kinase 1 isoform X1 [K05725; EC 2.7.10.2]
- PXN (121475413): paxillin isoform X1 [K05760]
- TNF (121500453): tumor necrosis factor [K03156]
- TNFRSF1A (121480007): tumor necrosis factor receptor superfamily member 1A isoform X1 [K03158]
- TRADD (121499974): tumor necrosis factor receptor type 1-associated DEATH domain protein isoform X1 [K03171]
- FASLG (121498932): tumor necrosis factor ligand superfamily member 6 [K04389]
- 121475736: tumor necrosis factor receptor superfamily member 6-like [K04390]
- FADD (121471748): FAS-associated death domain protein [K02373]
- CASP8 (121480703): caspase-8 [K04398; EC 3.4.22.61]
- CASP3 (121489913): caspase-3 isoform X1 [K02187; EC 3.4.22.56]
- NHERF1 (121473330): Na(+)/H(+) exchange regulatory cofactor NHE-RF1 [K13365]
- PPP2CB (121489947): serine/threonine-protein phosphatase 2A catalytic subunit beta isoform [K04382; EC 3.1.3.16]
- PPP2CA (121495681): serine/threonine-protein phosphatase 2A catalytic subunit alpha isoform [K04382; EC 3.1.3.16]
- PPP2R1A (121484445): serine/threonine-protein phosphatase 2A 65 kDa regulatory subunit A alpha isoform isoform X1 [K03456]
- PPP2R1B (121499587): serine/threonine-protein phosphatase 2A 65 kDa regulatory subunit A beta isoform isoform X1 [K03456]
- PPP2R2C (121490126): protein phosphatase 2, regulatory subunit B, gamma isoform X1 [K04354]
- PPP2R2D (121484411): serine/threonine-protein phosphatase 2A 55 kDa regulatory subunit B delta isoform isoform X1 [K04354]
- PPP2R2A (121496949): serine/threonine-protein phosphatase 2A 55 kDa regulatory subunit B alpha isoform isoform X1 [K04354]
- PPP2R2B (121497471): serine/threonine-protein phosphatase 2A 55 kDa regulatory subunit B beta isoform isoform X1 [K04354]
- PPP2R3B (121482889): serine/threonine-protein phosphatase 2A regulatory subunit B'' subunit beta isoform X1 [K11583]
- PPP2R3A (121478731): serine/threonine-protein phosphatase 2A regulatory subunit B'' subunit alpha isoform X1 [K11583]
- PPP2R3C (121493493): serine/threonine-protein phosphatase 2A regulatory subunit B'' subunit gamma isoform X1 [K11583]
- PPP2R5B (121471446): serine/threonine-protein phosphatase 2A 56 kDa regulatory subunit beta isoform isoform X1 [K11584]
- PPP2R5A (121492115): serine/threonine-protein phosphatase 2A 56 kDa regulatory subunit alpha isoform isoform X1 [K11584]
- PPP2R5E (121493034): serine/threonine-protein phosphatase 2A 56 kDa regulatory subunit epsilon isoform isoform X1 [K11584]
- PPP2R5D (121493057): serine/threonine-protein phosphatase 2A 56 kDa regulatory subunit delta isoform [K11584]
- PPP2R5C (121493453): serine/threonine-protein phosphatase 2A 56 kDa regulatory subunit gamma isoform isoform X1 [K11584]
- TSC1 (121473130): hamartin [K07206]
- TSC2 (121487228): tuberin isoform X1 [K07207]
- RHEB (121489596): GTP-binding protein Rheb isoform X1 [K07208]
- MTOR (121496713): serine/threonine-protein kinase mTOR [K07203; EC 2.7.11.1]
- EIF4EBP1 (121489233): eukaryotic translation initiation factor 4E-binding protein 1 [K07205]
- RPS6KB2 (121471453): ribosomal protein S6 kinase beta-2 isoform X1 [K04688; EC 2.7.11.1]
- RPS6KB1 (121472885): ribosomal protein S6 kinase beta-1 isoform X1 [K04688; EC 2.7.11.1]
- BAK1 (121497413): bcl-2 homologous antagonist/killer isoform X1 [K14021]
- BAD (121501608): bcl2-associated agonist of cell death [K02158]
- PDGFRB (121486777): platelet-derived growth factor receptor beta isoform X1 [K05089; EC 2.7.10.1]
- PIK3CA (121477352): phosphatidylinositol 4,5-bisphosphate 3-kinase catalytic subunit alpha isoform [K00922; EC 2.7.1.153]
- PIK3CB (121478805): phosphatidylinositol 4,5-bisphosphate 3-kinase catalytic subunit beta isoform [K00922; EC 2.7.1.153]
- PIK3CD (121499678): phosphatidylinositol 4,5-bisphosphate 3-kinase catalytic subunit delta isoform isoform X1 [K00922; EC 2.7.1.153]
- 121481416: phosphoinositide-3-kinase regulatory subunit alpha/beta/delta [K02649]
- PIK3R1 (121496480): phosphatidylinositol 3-kinase regulatory subunit alpha isoform X1 [K02649]
- PIK3R2 (121494738): phosphatidylinositol 3-kinase regulatory subunit beta [K02649]
- AKT3 (121488903): RAC-gamma serine/threonine-protein kinase isoform X1 [K04456; EC 2.7.11.1]
- AKT2 (121482033): RAC-beta serine/threonine-protein kinase [K04456; EC 2.7.11.1]
- 121482375: LOW QUALITY PROTEIN: RAC-gamma serine/threonine-protein kinase-like [K04456; EC 2.7.11.1]
- AKT1 (121493415): RAC-alpha serine/threonine-protein kinase [K04456; EC 2.7.11.1]
- FOXO1 (121496787): forkhead box protein O1 [K07201]
- CDKN1B (121480271): cyclin-dependent kinase inhibitor 1B [K06624]
- CDKN1A (121473591): cyclin-dependent kinase inhibitor 1 [K06625]
- CCND1 (121501724): G1/S-specific cyclin-D1 [K04503]
- CCND2 (121479990): G1/S-specific cyclin-D2 [K10151]
- CCND3 (121499073): G1/S-specific cyclin-D3 isoform X1 [K10152]
- CDK4 (121490703): cyclin-dependent kinase 4 [K02089; EC 2.7.11.22]
- CDK6 (121474633): cyclin-dependent kinase 6 [K02091; EC 2.7.11.22]
- CCNE1 (121476479): G1/S-specific cyclin-E1 isoform X1 [K06626]
- CCNE2 (121498848): G1/S-specific cyclin-E2 isoform X1 [K06626]
- CDK2 (121491263): cyclin-dependent kinase 2 isoform X1 [K02206; EC 2.7.11.22]
- RB1 (121476853): retinoblastoma-associated protein [K06618]
- RBL1 (121477991): retinoblastoma-like protein 1 isoform X1 [K04681]
- RBL2 (121496541): retinoblastoma-like protein 2 [K16332]
- 121488865: 26S proteasome regulatory subunit 4-like [K03062]
- 121496205: uncharacterized protein LOC121496205 isoform X1 [K03062]
- 121497986: LOW QUALITY PROTEIN: 26S proteasome regulatory subunit 4-like [K03062]
- PSMC1 (121493181): 26S proteasome regulatory subunit 4 [K03062]
- E2F1 (121478071): transcription factor E2F1 [K17454]
- CCNA1 (121496639): cyclin-A1 isoform X1 [K06627]
- CCNA2 (121493363): cyclin-A2 [K06627]
- ATM (121500044): serine-protein kinase ATM [K04728; EC 2.7.11.1]
- ATR (121478918): serine/threonine-protein kinase ATR isoform X1 [K06640; EC 2.7.11.1]
- VEGFA (121486776): vascular endothelial growth factor A [K05448]
- CHUK (121484113): inhibitor of nuclear factor kappa-B kinase subunit alpha isoform X1 [K04467; EC 2.7.11.10]
- IKBKB (121489510): inhibitor of nuclear factor kappa-B kinase subunit beta isoform X1 [K07209; EC 2.7.11.10]
- IKBKG (121482779): NF-kappa-B essential modulator isoform X1 [K07210]
- NFKB1 (121492781): nuclear factor NF-kappa-B p105 subunit isoform X1 [K02580]
- RELA (121471268): transcription factor p65 isoform X1 [K04735]
- MDM2 (121491185): E3 ubiquitin-protein ligase Mdm2 isoform X1 [K06643; EC 2.3.2.27]
- NFX1 (121495298): transcriptional repressor NF-X1 isoform X1 [K12236]
- 121474770: LOW QUALITY PROTEIN: histone deacetylase 1-like [K06067; EC 3.5.1.98]
- HDAC1 (121497459): histone deacetylase 1 [K06067; EC 3.5.1.98]
- HDAC2 (121491330): histone deacetylase 2 [K06067; EC 3.5.1.98]
- CHD4 (121479715): chromodomain-helicase-DNA-binding protein 4 isoform X1 [K11643; EC 5.6.2.-]
- IRF1 (121494386): interferon regulatory factor 1 [K09444]
- TBPL1 (121484021): TATA box-binding protein-like 1 isoform X1 [K03120]
- TBPL2 (121492537): TATA box-binding protein-like 2 [K03120]
- TBP (121494792): TATA-box-binding protein [K03120]
- 121489374: DLA class I histocompatibility antigen, A9/A9 alpha chain-like isoform X1 [K06751]
- 121489381: DLA class I histocompatibility antigen, A9/A9 alpha chain-like isoform X1 [K06751]
- 121471640: class I histocompatibility antigen, Gogo-OKO alpha chain-like [K06751]
- 121501728: LOW QUALITY PROTEIN: DLA class I histocompatibility antigen, A9/A9 alpha chain-like [K06751]
- BCAP31 (121482943): B-cell receptor-associated protein 31 [K14009]
- ATP6V1A (121484682): V-type proton ATPase catalytic subunit A [K02145; EC 7.1.2.2]
- ATP6V1B2 (121497830): V-type proton ATPase subunit B, brain isoform [K02147]
- ATP6V1B1 (121491152): V-type proton ATPase subunit B, kidney isoform [K02147]
- ATP6V1C2 (121490915): V-type proton ATPase subunit C 2 isoform X1 [K02148]
- ATP6V1C1 (121498989): V-type proton ATPase subunit C 1 [K02148]
- ATP6V1D (121492768): V-type proton ATPase subunit D [K02149]
- ATP6V1E1 (121480260): V-type proton ATPase subunit E 1 isoform X1 [K02150]
- ATP6V1E2 (121490545): V-type proton ATPase subunit E 2 [K02150]
- 121500085: V-type proton ATPase subunit E 1-like isoform X1 [K02150]
- ATP6V1F (121474860): V-type proton ATPase subunit F [K02151]
- ATP6V1G2 (121471863): V-type proton ATPase subunit G 2 isoform X1 [K02152]
- ATP6V1G3 (121500760): V-type proton ATPase subunit G 3 isoform X1 [K02152]
- 121494167: V-type proton ATPase subunit G 1-like [K02152]
- ATP6V1G1 (121495796): V-type proton ATPase subunit G 1 [K02152]
- ATP6V1H (121498832): V-type proton ATPase subunit H isoform X1 [K02144]
- ATP6V0A4 (121489301): V-type proton ATPase 116 kDa subunit a [K02154]
- ATP6V0A2 (121475681): V-type proton ATPase 116 kDa subunit a2 [K02154]
- ATP6V0A1 (121472873): V-type proton ATPase 116 kDa subunit a1 isoform X1 [K02154]
- TCIRG1 (121501494): V-type proton ATPase 116 kDa subunit a3 [K02154]
- ATP6V0D2 (121499105): V-type proton ATPase subunit d 2 [K02146]
- ATP6V0D1 (121500228): V-type proton ATPase subunit d 1 [K02146]
- 121481652: V-type proton ATPase subunit e 1-like [K02153]
- ATP6V0E2 (121489377): V-type proton ATPase subunit e 2 [K02153]
- 121479374: V-type proton ATPase subunit e 2-like [K02153]
- ATP6V0E1 (121487914): V-type proton ATPase subunit e 1 [K02153]
- 121492519: V-type proton ATPase subunit e 1-like [K02153]
- ATP6V0C (121488304): V-type proton ATPase 16 kDa proteolipid subunit [K02155]
- ATP6V0B (121481676): V-type proton ATPase 21 kDa proteolipid subunit [K03661]
- ATP6AP1 (121483400): V-type proton ATPase subunit S1 [K03662]
- EGF (121492863): pro-epidermal growth factor isoform X1 [K04357]
- EGFR (121471236): epidermal growth factor receptor [K04361; EC 2.7.10.1]
- GRB2 (121473934): growth factor receptor-bound protein 2 [K04364]
- SOS1 (121491936): son of sevenless homolog 1 isoform X1 [K03099]
- SOS2 (121493142): son of sevenless homolog 2 isoform X1 [K03099]
- HRAS (121472124): GTPase HRas isoform X1 [K02833]
- KRAS (121479900): GTPase KRas isoform X1 [K07827]
- NRAS (121491321): GTPase NRas [K07828]
- RAF1 (121494281): RAF proto-oncogene serine/threonine-protein kinase isoform X1 [K04366; EC 2.7.11.1]
- MAP2K1 (121484067): dual specificity mitogen-activated protein kinase kinase 1 isoform X1 [K04368; EC 2.7.12.2]
- MAP2K2 (121495470): dual specificity mitogen-activated protein kinase kinase 2 [K04369; EC 2.7.12.2]
- MAPK1 (121475510): mitogen-activated protein kinase 1 [K04371; EC 2.7.11.24]
- MAPK3 (121486545): mitogen-activated protein kinase 3 [K04371; EC 2.7.11.24]
- PTGS2 (121497643): prostaglandin G/H synthase 2 [K11987; EC 1.14.99.1]
- PTGER4 (121488003): LOW QUALITY PROTEIN: prostaglandin E2 receptor EP4 subtype [K04261]
- 121477898: guanine nucleotide-binding protein G(s) subunit alpha isoform X1 [K04632]
- 121477899: neuroendocrine secretory protein 55 [K04632]
- PRKACB (121486651): cAMP-dependent protein kinase catalytic subunit beta isoform X1 [K04345; EC 2.7.11.11]
- PRKACA (121495416): cAMP-dependent protein kinase catalytic subunit alpha [K04345; EC 2.7.11.11]
- BAX (121484229): apoptosis regulator BAX isoform X1 [K02159]
- CREB1 (121480493): cyclic AMP-responsive element-binding protein 1 isoform X1 [K05870]
- CREB3L2 (121489094): cyclic AMP-responsive element-binding protein 3-like protein 2 [K09048]
- CREB3L4 (121484743): cyclic AMP-responsive element-binding protein 3-like protein 4 isoform X1 [K09048]
- CREB3L1 (121501517): cyclic AMP-responsive element-binding protein 3-like protein 1 [K09048]
- CREB3 (121494424): cyclic AMP-responsive element-binding protein 3 isoform X1 [K09048]
- CREB3L3 (121494648): cyclic AMP-responsive element-binding protein 3-like protein 3 [K09048]
- CREB5 (121474745): cyclic AMP-responsive element-binding protein 5 isoform X1 [K09047]
- UBR4 (121497300): E3 ubiquitin-protein ligase UBR4 isoform X1 [K10691; EC 2.3.2.27]
- 121473813: tubulin gamma-2 chain [K10389]
- TUBG1 (121472815): tubulin gamma-1 chain [K10389]
- PKM (121484558): pyruvate kinase PKM isoform X1 [K00873; EC 2.7.1.40]
- 121477875: LOW QUALITY PROTEIN: pyruvate kinase PKM-like [K00873; EC 2.7.1.40]
- 121496252: interferon alpha-1/2-like [K05414]
- 121496295: interferon alpha-1/2-like [K05414]
- 121494194: interferon alpha-1/2 [K05414]
- 121494460: interferon alpha-2-like [K05414]
- 121495211: interferon alpha-1/2-like [K05414]
- 121495363: interferon alpha-1/2-like [K05414]
- 121495364: interferon alpha-1/2-like [K05414]
- 121495366: interferon alpha-1/2-like [K05414]
- IFNAR1 (121479467): interferon alpha/beta receptor 1 [K05130]
- IFNAR2 (121479519): interferon alpha/beta receptor 2 isoform X1 [K05131]
- JAK1 (121499401): tyrosine-protein kinase JAK1 [K11217; EC 2.7.10.2]
- TYK2 (121495696): non-receptor tyrosine-protein kinase TYK2 isoform X1 [K11219; EC 2.7.10.2]
- STAT1 (121480638): signal transducer and activator of transcription 1-alpha/beta [K11220]
- STAT2 (121491356): signal transducer and activator of transcription 2 isoform X1 [K11221]
- IRF9 (121493250): LOW QUALITY PROTEIN: interferon regulatory factor 9 [K04693]
- EIF2AK2 (121492020): interferon-induced, double-stranded RNA-activated protein kinase [K16195; EC 2.7.11.1]
- OASL (121475257): 2'-5'-oligoadenylate synthase-like protein [K14608]
- 121475835: 2'-5'-oligoadenylate synthase-like protein 2 isoform X1 [K14608]
- MX2 (121479319): interferon-induced GTP-binding protein Mx2 isoform X1 [K14754]
- MX1 (121479555): interferon-induced GTP-binding protein Mx1 [K14754]
- ISG15 (121499982): ubiquitin-like protein ISG15 [K12159]
- JAG1 (121478025): protein jagged-1 isoform X1 [K06052]
- NOTCH1 (121472943): neurogenic locus notch homolog protein 1 [K02599]
- NOTCH2 (121490555): neurogenic locus notch homolog protein 2 [K20994]
- NOTCH3 (121495306): neurogenic locus notch homolog protein 3 [K20995]
- NOTCH4 (121492778): neurogenic locus notch homolog protein 4 isoform X1 [K20996]
- PSEN1 (121493104): presenilin-1 isoform X1 [K04505; EC 3.4.23.-]
- LFNG (121488152): beta-1,3-N-acetylglucosaminyltransferase lunatic fringe [K05948; EC 2.4.1.222]
- RFNG (121472707): beta-1,3-N-acetylglucosaminyltransferase radical fringe [K05948; EC 2.4.1.222]
- MFNG (121491363): beta-1,3-N-acetylglucosaminyltransferase manic fringe [K05948; EC 2.4.1.222]
- MAML2 (121476587): mastermind-like protein 2 isoform X1 [K06061]
- MAML3 (121492865): mastermind-like protein 3 isoform X1 [K06061]
- MAML1 (121494333): mastermind-like protein 1 [K06061]
- RBPJ (121489096): recombining binding protein suppressor of hairless isoform X1 [K06053]
- RBPJL (121477726): recombining binding protein suppressor of hairless-like protein [K06053]
- HES1 (121479130): transcription factor HES-1 [K06054]
- HES6 (121497402): transcription cofactor HES-6 isoform X1 [K09087]
- HES2 (121500216): transcription factor HES-2 isoform X1 [K09087]
- HES7 (121500755): transcription factor HES-7 [K09087]
- HES3 (121499468): transcription factor HES-3 [K09088]
- HES4 (121500499): transcription factor HES-4 [K09089]
- HES5 (121500633): transcription factor HES-5 [K06055]
- HEYL (121481431): hairy/enhancer-of-split related with YRPW motif-like protein isoform X1 [K09091]
- HEY2 (121484846): hairy/enhancer-of-split related with YRPW motif protein 2 isoform X1 [K09091]
- HEY1 (121499136): hairy/enhancer-of-split related with YRPW motif protein 1 [K09091]

## Compounds on the reference map, across all species
3',5'-Cyclic AMP; Prostaglandin E2; Phosphatidylinositol-3,4,5-trisphosphate

## Related pathways
- NF-kappa B signaling pathway; Cell cycle; p53 signaling pathway; mTOR signaling pathway; PI3K-Akt signaling pathway; Apoptosis; Wnt signaling pathway; Notch signaling pathway; Focal adhesion; Adherens junction; Tight junction; Antigen processing and presentation; Toll-like receptor signaling pathway; JAK-STAT signaling pathway
